Pathway: Phosphonate and phosphinate metabolism - Postia placenta
KEGG pathway ppl00440
Organism: Postia placenta (Eukaryotes > Fungi > Basidiomycetes > Agaricomycetes)
Projected from a reference pathway through KEGG orthologs, so not all of it need apply to this organism.
Only part of this genome's gene assignments is listed here.
Class: Metabolism > Metabolism of other amino acids

Natural products containing carbon-phosphorous bonds, so-called C-P compounds, are derivatives of phosphonate and phosphinate with substitution of alkyl group for hydrogen of phosphorus-hydrogen bonds. C-P compounds have been found in many organisms, but only protists and bacteria, mostly Actinobacteria, have biosynthetic capacity. A common reaction in the biosynthetic pathway is C-P bond forming reaction from phosphoenolpyruvate (PEP) to phosphonopyruvate (PnPy) catalyzed by PEP phosphomutase. 2-Aminoethylphosphonate (AEP) is the most abundant C-P compound in the natural world. AEP derivatives include phosphonoprotein, phosphonoglycan, and phosphonolipid. Other known C-P compounds are bioactive substances used in medicine (antibiotics) and agriculture (herbicide) such as fosfomycin, FR-33289, rhizocticin, and bialaphos.

## Reactions
- CMP-2-aminoethylphosphonate => Diacylglyceryl-2-aminoethylphosphonate. CMP-2-aminoethylphosphonate + 1,2-Diacyl-sn-glycerol <=> CMP + Diacylglyceryl-2-aminoethylphosphonate (R04920, EC 2.7.8.1). Catalysed by ethanolaminephosphotransferase: POSPLDRAFT_90769.
- N-Trimethyl-2-aminoethylphosphonate => CMP-N-trimethyl-2-aminoethylphosphonate. CTP + N-Trimethyl-2-aminoethylphosphonate <=> Diphosphate + CMP-N-trimethyl-2-aminoethylphosphonate (R02590, EC 2.7.7.15). Catalysed by choline-phosphate cytidylyltransferase: POSPLDRAFT_94402.
